Proline biosynthesis in Croceimicrobium hydrocarbonivorans A20-9

Genome GCF_014524565.1 (Bacteroidota); 3 of 4 orthologous groups present.

- ProB, Glutamate 5-kinase (COG0263; EC 2.7.2.11): H4K34_RS00060 (WP_210758794.1, 262 aa)
- ProA, Gamma-glutamyl phosphate reductase (COG0014; EC 1.2.1.41): H4K34_RS00055 (WP_210758793.1, 399 aa)
- ProC, Pyrroline-5-carboxylate reductase (COG0345; EC 1.5.1.2): H4K34_RS00065 (WP_210758795.1, 268 aa)
Not found in this genome: OCDMu (COG2423)
